Pathway: Pyruvate metabolism - Thermohahella caldifontis
KEGG pathway tcd00620
Organism: Thermohahella caldifontis (Prokaryotes > Bacteria > other Gammaproteobacteria > Thermohahella)
Projected from a reference pathway through KEGG orthologs, so not all of it need apply to this organism.
Only part of this genome's gene assignments is listed here.
Class: Metabolism > Carbohydrate metabolism

Pyruvate oxidation, pyruvate => acetyl-CoA (module M00307, complete in this genome)
1. Pyruvate + Thiamin diphosphate => 2-(alpha-Hydroxyethyl)thiamine diphosphate. Pyruvate + Thiamin diphosphate <=> 2-(alpha-Hydroxyethyl)thiamine diphosphate + CO2 (R00014, EC 1.2.4.1). Catalysed by pyruvate dehydrogenase E1 component: aceE (AAIA72_08515).
2. 2-(alpha-Hydroxyethyl)thiamine diphosphate + Enzyme N6-(lipoyl)lysine <=> [Dihydrolipoyllysine-residue acetyltransferase] S-acetyldihydrolipoyllysine + Thiamin diphosphate (R03270, EC 1.2.4.1). Catalysed by pyruvate dehydrogenase E1 component: aceE.
3. [Dihydrolipoyllysine-residue acetyltransferase] S-acetyldihydrolipoyllysine <=> Acetyl-CoA + Enzyme N6-(dihydrolipoyl)lysine. Acetyl-CoA + Enzyme N6-(dihydrolipoyl)lysine <=> CoA + [Dihydrolipoyllysine-residue acetyltransferase] S-acetyldihydrolipoyllysine (R02569, EC 2.3.1.12). Catalysed by pyruvate dehydrogenase E2 component (dihydrolipoyllysine-residue acetyltransferase): aceF (AAIA72_08510).
  Alternative to steps 1-3: Pyruvate => Acetyl-CoA. Pyruvate + CoA + NAD+ <=> Acetyl-CoA + CO2 + NADH + H+ (R00209, EC 1.2.1.104). Catalysed by pyruvate dehydrogenase E1 component: aceE; dihydrolipoyl dehydrogenase: lpdA (AAIA72_01560); pyruvate dehydrogenase E2 component (dihydrolipoyllysine-residue acetyltransferase): aceF.
4. Enzyme N6-(dihydrolipoyl)lysine <=> Enzyme N6-(lipoyl)lysine. Enzyme N6-(dihydrolipoyl)lysine + NAD+ <=> Enzyme N6-(lipoyl)lysine + NADH + H+ (R07618, EC 1.8.1.4). Catalysed by dihydrolipoyl dehydrogenase: lpdA.

CAM (Crassulacean acid metabolism), dark (module M00168, complete in this genome)
1. Phosphoenolpyruvate + CO2 => Oxaloacetate. Orthophosphate + Oxaloacetate <=> H2O + Phosphoenolpyruvate + CO2 (R00345, EC 4.1.1.31). Catalysed by phosphoenolpyruvate carboxylase: ppc (AAIA72_07510).
2. Oxaloacetate <=> (S)-Malate. (S)-Malate + NAD+ <=> Oxaloacetate + NADH + H+ (R00342, EC 1.1.1.37). Catalysed by malate dehydrogenase: AAIA72_13305.

Further reactions
  Acetyl-CoA <=> Acetyl phosphate. Acetyl-CoA + Orthophosphate <=> CoA + Acetyl phosphate (R00230, EC 2.3.1.8). Catalysed by phosphate acetyltransferase: pta (AAIA72_05615).
  Phosphoenolpyruvate => Pyruvate. ATP + Pyruvate <=> ADP + Phosphoenolpyruvate (R00200, EC 2.7.1.40). Catalysed by pyruvate kinase: pyk (AAIA72_10685).
  Acetate <=> Acetyl-CoA. ATP + Acetate + CoA <=> ADP + Acetyl-CoA + Orthophosphate (R00229, EC 6.2.1.13). Catalysed by acetate---CoA ligase (ADP-forming): AAIA72_11405.
  Acetate <=> Acetyl adenylate. ATP + Acetate <=> Diphosphate + Acetyl adenylate (R00316, EC 6.2.1.1). Catalysed by acetyl-CoA synthetase: acs (AAIA72_00560), acs (AAIA72_04060).
  Acetyl adenylate <=> Acetyl-CoA. Acetyl adenylate + CoA <=> AMP + Acetyl-CoA (R00236, EC 6.2.1.1). Catalysed by acetyl-CoA synthetase: acs.
  Acetyl-CoA => Malonyl-CoA. ATP + Acetyl-CoA + HCO3- <=> ADP + Orthophosphate + Malonyl-CoA (R00742, EC 6.4.1.2). Catalysed by acetyl-CoA carboxylase, biotin carboxylase subunit: accC (AAIA72_14840); acetyl-CoA carboxylase carboxyl transferase subunit beta: accD (AAIA72_02625); acetyl-CoA carboxylase biotin carboxyl carrier protein: accB (AAIA72_14845).
  Oxaloacetate <=> Phosphoenolpyruvate. ATP + Oxaloacetate <=> ADP + Phosphoenolpyruvate + CO2 (R00341, EC 4.1.1.49). Catalysed by phosphoenolpyruvate carboxykinase (ATP): pckA (AAIA72_11675), AAIA72_13225.
  Phosphoenolpyruvate => Pyruvate. Nucleoside triphosphate + Pyruvate <=> NDP + Phosphoenolpyruvate (R02320, EC 2.7.1.40). Catalysed by pyruvate kinase: pyk.
  Oxaloacetate => Pyruvate. Oxaloacetate + 2 Sodium cation <=> Pyruvate + CO2 + 2 Sodium cation (R12212, EC 7.2.4.2). Catalysed by oxaloacetate decarboxylase (Na+ extruding) subunit alpha: oadA (AAIA72_01715); carboxybiotin decarboxylase: AAIA72_01720.
  Fumarate => Succinate. Quinone + Succinate <=> Hydroquinone + Fumarate (R02164, EC 1.3.5.1). Catalysed by succinate dehydrogenase flavoprotein subunit: frdA (AAIA72_12080); succinate dehydrogenase subunit C: AAIA72_12090; succinate dehydrogenase subunit D: frdD (AAIA72_12095).
  Acetaldehyde <=> Acetate. Acetaldehyde + NADP+ + H2O <=> Acetate + NADPH + H+ (R00711, EC 1.2.1.-). Catalysed by aldehyde dehydrogenase: AAIA72_15620.
  Ethanol <=> Acetaldehyde. Ethanol + NAD+ <=> Acetaldehyde + NADH + H+ (R00754, EC 1.1.1.1). Catalysed by alcohol dehydrogenase: AAIA72_00635.
  (R)-S-Lactoylglutathione => (R)-Lactate. (R)-S-Lactoylglutathione + H2O <=> Glutathione + (R)-Lactate (R01736, EC 3.1.2.6). Catalysed by hydroxyacylglutathione hydrolase: gloB (AAIA72_02760).
  (R)-S-Lactoylglutathione <=> Methylglyoxal. (R)-S-Lactoylglutathione <=> Glutathione + Methylglyoxal (R02530, EC 4.4.1.5). Catalysed by lactoylglutathione lyase: gloA (AAIA72_03570).

Modules complete in this genome
  Phosphate acetyltransferase-acetate kinase pathway, acetyl-CoA => acetate (M00579)
  CAM (Crassulacean acid metabolism), dark (M00168)
  Pyruvate oxidation, pyruvate => acetyl-CoA (M00307)
